AGORA2 Fructobacillus tropaeoli F214 1: Glycine, serine, alanine, and threonine metabolism
Organism: Fructobacillus tropaeoli F214 1
9 reactions and 9 genes.

- L-aspartate + ATP → 4-Phospho-L-aspartate + ADP in the cytosol. aspartate kinase, irreversible, encoded by AOQ32_RS02305.
- L-Aspartate 4-semialdehyde + NADP+ + phosphate ⇌ 4-Phospho-L-aspartate + H+ + NADPH in the cytosol. aspartate-semialdehyde dehydrogenase (EC 1.2.1.11), encoded by AOQ32_RS02285.
- L-serine + 5,6,7,8-Tetrahydrofolate ⇌ Glycine + H2O + 5,10-Methylenetetrahydrofolate in the cytosol. Glycine Hydroxymethyltransferase, Reversible (EC 2.1.2.1), encoded by AOQ32_RS02000.
- L-homoserine + NAD+ ⇌ L-Aspartate 4-semialdehyde + H+ + NADH in the cytosol. homoserine dehydrogenase (NADH) (EC 1.1.1.3), encoded by AOQ32_RS02295.
- L-homoserine + NADP+ ⇌ L-Aspartate 4-semialdehyde + H+ + NADPH in the cytosol. homoserine dehydrogenase (NADPH) (EC 1.1.1.3), encoded by AOQ32_RS02295.
- ATP + L-homoserine → ADP + H+ + O-phosphonato-L-homoserine(2-) in the cytosol. homoserine kinase (EC 2.7.1.39), encoded by AOQ32_RS02300.
- H2O + O-phosphonato-L-homoserine(2-) → phosphate + L-threonine in the cytosol. Threonine Synthase (EC 4.2.3.1), encoded by AOQ32_RS02290.
- 3-Phospho-D-glycerate + NAD+ ⇌ 3-phosphonatooxypyruvate(3-) + H+ + NADH in the cytosol. 3-Phospho-D-glycerateNAD+ 2-oxidoreductase (EC 1.1.1.95), encoded by AOQ32_RS01095 or AOQ32_RS05610.
- 3-phosphonatooxypyruvate(3-) + L-glutamate → 2-Oxoglutarate + O-Phospho-L-serine in the cytosol. Phosphoserine Transaminase (EC 2.6.1.52), encoded by AOQ32_RS01100.